SLC25A19: predicted functional interactions
Reactome functional interaction network. Organism: Homo sapiens.

- SLC25A19 has a predicted functional interaction (classifier score) with SLC25A31 (0.89), SLC25A40 (0.89), SLC25A41 (0.89), SLC25A47 (0.89).